Thiamine biosynthesis in Roseivivax marinus TCYB24

Genome GCF_022410435.1 (Alphaproteobacteria); 4 of 11 orthologous groups present.

- ThiD, Hydroxymethylpyrimidine/phosphomethylpyrimidine kinase (COG0351; EC 2.7.1.49;EC 2.7.4.7): LVO79_RS20440 (WP_277606907.1, 264 aa)
- ThiE, Thiamine monophosphate synthase (COG0352; EC 2.5.1.3): LVO79_RS10170 (WP_240091956.1, 206 aa), LVO79_RS20435 (WP_240094330.1, 202 aa)
- ThiM, Hydroxyethylthiazole kinase (COG2145; EC 2.7.1.50): LVO79_RS20430 (WP_240094329.1, 263 aa)
- ThiN, Thiamine pyrophosphokinase (COG1564; EC 2.7.6.2): LVO79_RS13660 (WP_240092405.1, 229 aa)
Not found in this genome: ThiC (COG0422), ThiS (COG2104), ThiI (COG0301), ThiG (COG2022), ThiH (COG1060), ThiL (COG0611), ThiR (COG1992)
